Pathway: Porphyrin metabolism - Nitrosococcus halophilus
KEGG pathway nhl00860
Organism: Nitrosococcus halophilus (Prokaryotes > Bacteria > other Gammaproteobacteria > Nitrosococcus)
Derived from the reference map by orthology, which does not show that the pathway is active here.
Class: Metabolism > Metabolism of cofactors and vitamins

Porphyrins are a group of chemical compounds with the backbone ring structure consisting of four linked pyrrole units. Metal complexes of porphyrins, as well as those of corrinoids with the one-carbon shorter ring structure, play important biological roles. They include iron-containing heme, magnesium-containing chlorophyll, nickel-containing coenzyme F430 and cobalt-containing cobamide (such as vitamin B12 coenzyme) as shown in this map.

## Heme biosynthesis, plants and bacteria, glutamate => heme (module M00121, partly present)
Step 1: L-Glutamate => L-Glutamyl-tRNA(Glu). tRNA(Glu) + L-Glutamate + ATP <=> L-Glutamyl-tRNA(Glu) + Diphosphate + AMP (R05578, EC 6.1.1.17). Catalysed by glutamyl-tRNA synthetase: Nhal_3867.
Step 2: L-Glutamyl-tRNA(Glu) => (S)-4-Amino-5-oxopentanoate. L-Glutamyl-tRNA(Glu) + NADPH + H+ <=> (S)-4-Amino-5-oxopentanoate + tRNA(Glu) + NADP+ (R04109, EC 1.2.1.70). Catalysed by glutamyl-tRNA reductase: Nhal_3927.
Step 3: (S)-4-Amino-5-oxopentanoate => 5-Aminolevulinate. 5-Aminolevulinate <=> (S)-4-Amino-5-oxopentanoate (R02272, EC 5.4.3.8). Catalysed by glutamate-1-semialdehyde 2,1-aminomutase: Nhal_3767.
Step 4: 5-Aminolevulinate => Porphobilinogen. 2 5-Aminolevulinate <=> Porphobilinogen + 2 H2O (R00036, EC 4.2.1.24). Catalysed by porphobilinogen synthase: Nhal_3711.
Step 5: Porphobilinogen => Hydroxymethylbilane. 4 Porphobilinogen + H2O <=> Hydroxymethylbilane + 4 Ammonia (R00084, EC 2.5.1.61). Catalysed by hydroxymethylbilane synthase: Nhal_3936.
Step 6: Hydroxymethylbilane => Uroporphyrinogen III. Reaction R03165. No gene is listed for this step.
Step 7: Uroporphyrinogen III => Coproporphyrinogen III. Uroporphyrinogen III <=> Coproporphyrinogen III + 4 CO2 (R03197, EC 4.1.1.37). Catalysed by uroporphyrinogen decarboxylase: Nhal_3810.
Step 8: Coproporphyrinogen III => Protoporphyrinogen IX. Coproporphyrinogen III + Oxygen <=> Protoporphyrinogen IX + 2 CO2 + 2 H2O (R03220, EC 1.3.3.3). Catalysed by coproporphyrinogen III oxidase: Nhal_3463.
Step 9: Protoporphyrinogen IX => Protoporphyrin. Protoporphyrinogen IX + 3 Acceptor <=> Protoporphyrin + 3 Reduced acceptor (R12605, EC 1.3.99.-). Catalysed by protoporphyrinogen IX oxidase: Nhal_3520.
Step 10: Protoporphyrin => Heme. Protoporphyrin + Fe2+ <=> Heme + 2 H+ (R00310, EC 4.98.1.1). Catalysed by protoporphyrin/coproporphyrin ferrochelatase: Nhal_1056.

## Siroheme biosynthesis, glutamyl-tRNA => siroheme (module M00846, partly present)
Step 1: L-Glutamyl-tRNA(Glu) => (S)-4-Amino-5-oxopentanoate. Reaction R04109 (Nhal_3927), as in step 2 of module M00121.
Step 2: (S)-4-Amino-5-oxopentanoate => 5-Aminolevulinate. Reaction R02272 (Nhal_3767), as in step 3 of module M00121.
Step 3: 5-Aminolevulinate => Porphobilinogen. Reaction R00036 (Nhal_3711), as in step 4 of module M00121.
Step 4: Porphobilinogen => Hydroxymethylbilane. Reaction R00084 (Nhal_3936), as in step 5 of module M00121.
Step 5: Hydroxymethylbilane => Uroporphyrinogen III. Reaction R03165. No gene is listed for this step.
Step 6: Uroporphyrinogen III => Precorrin 2. 2 S-Adenosyl-L-methionine + Uroporphyrinogen III <=> 2 S-Adenosyl-L-homocysteine + Precorrin 2 (R03194, EC 2.1.1.107). Catalysed by uroporphyrin-III C-methyltransferase / precorrin-2 dehydrogenase / sirohydrochlorin ferrochelatase: Nhal_2685; uroporphyrin-III C-methyltransferase: Nhal_3934.
Step 7: Precorrin 2 => Sirohydrochlorin. Precorrin 2 + NAD+ <=> Sirohydrochlorin + NADH + H+ (R03947, EC 1.3.1.76). Catalysed by uroporphyrin-III C-methyltransferase / precorrin-2 dehydrogenase / sirohydrochlorin ferrochelatase: Nhal_2685.
Step 8: Sirohydrochlorin => Siroheme. Siroheme + 2 H+ <=> Fe2+ + Sirohydrochlorin (R02864, EC 4.99.1.4). Catalysed by uroporphyrin-III C-methyltransferase / precorrin-2 dehydrogenase / sirohydrochlorin ferrochelatase: Nhal_2685.

## Further reactions
Cob(II)yrinate a,c diamide => Adenosyl cobyrinate a,c diamide. 2 ATP + 2 Cob(II)yrinate a,c diamide + [Reduced NADPH---hemoprotein reductase] <=> 2 Triphosphate + 2 Adenosyl cobyrinate a,c diamide + [Oxidized NADPH---hemoprotein reductase] (R12184, EC 2.5.1.17). Catalysed by cob(I)alamin adenosyltransferase: Nhal_2689.
N1-(5-Phospho-alpha-D-ribosyl)-5,6-dimethylbenzimidazole => alpha-Ribazole. N1-(5-Phospho-alpha-D-ribosyl)-5,6-dimethylbenzimidazole + H2O <=> alpha-Ribazole + Orthophosphate (R04594, EC 3.1.3.73). Catalysed by alpha-ribazole phosphatase: Nhal_1052.
Coproporphyrin III => Fe-coproporphyrin III. Fe-coproporphyrin III + 2 H+ <=> Coproporphyrin III + Fe2+ (R11329, EC 4.99.1.9). Catalysed by protoporphyrin/coproporphyrin ferrochelatase: Nhal_1056.
Cob(I)yrinate a,c diamide => Adenosyl cobyrinate a,c diamide. Cob(I)yrinate a,c diamide + ATP <=> Adenosyl cobyrinate a,c diamide + Triphosphate (R05220, EC 2.5.1.17). Catalysed by cob(I)alamin adenosyltransferase: Nhal_2689.
Uroporphyrinogen I => Coproporphyrinogen I. Uroporphyrinogen I <=> Coproporphyrinogen I + 4 CO2 (R04972, EC 4.1.1.37). Catalysed by uroporphyrinogen decarboxylase: Nhal_3810.
Fe2+ => Fe3+. Oxygen + 4 Fe2+ + 4 H+ <=> 4 Fe3+ + 2 H2O (R00078, EC 1.16.3.1). Catalysed by bacterioferritin: Nhal_1833, Nhal_1435, Nhal_2473, Nhal_1852.
Heme => Heme O. Heme + H2O + trans,trans-Farnesyl diphosphate <=> Heme O + Diphosphate (R07411, EC 2.5.1.141). Catalysed by heme o synthase: Nhal_0069.
Heme O => Heme A. Heme O + H2O + 2 Acceptor <=> Heme A + 2 Reduced acceptor (R07412, EC 1.17.99.9). Catalysed by heme a synthase: Nhal_0068.
Cob(I)alamin => Cobamide coenzyme. ATP + Cob(I)alamin <=> Triphosphate + Cobamide coenzyme (R01492, EC 2.5.1.17). Catalysed by cob(I)alamin adenosyltransferase: Nhal_2689.
Cobinamide => Adenosyl cobinamide. ATP + Cobinamide <=> Triphosphate + Adenosyl cobinamide (R07268, EC 2.5.1.17). Catalysed by cob(I)alamin adenosyltransferase: Nhal_2689.
